PKN3: predicted functional interactions
Reactome functional interaction network. Organism: Homo sapiens.

PKN3 has a predicted functional interaction (classifier score) with AKT3 (0.92), CAMK1G (0.90), CSNK1G3 (0.91), GLYCTK (0.90), MAPK4 (0.90), MAPK6 (0.90), MAST1 (0.89), PAK4 (0.92), PI4KA (0.93), PPP2CA (0.89), PRKAR2B (0.88), PTPRF (0.90), RPS6KC1 (0.94), SGK2 (0.89), SRPK3 (0.91), TBCK (0.89).